Galactose metabolism - Cyclobacterium amurskyense
KEGG pathway camu00052
Organism: Cyclobacterium amurskyense (Prokaryotes > Bacteria > Bacteroidota > Cyclobacterium)
Projected from a reference pathway through KEGG orthologs, so not all of it need apply to this organism.
Class: Metabolism > Carbohydrate metabolism

Galactose degradation, Leloir pathway, galactose => alpha-D-glucose-1P (module M00632, partly present)
1. D-Galactose <=> alpha-D-Galactose (R10619, EC 5.1.3.3). Catalysed by aldose 1-epimerase: CA2015_3989.
2. alpha-D-Galactose => alpha-D-Galactose 1-phosphate. ATP + alpha-D-Galactose <=> ADP + alpha-D-Galactose 1-phosphate (R01092, EC 2.7.1.6). Catalysed by galactokinase: CA2015_1878.
3. alpha-D-Galactose 1-phosphate + UDP-glucose <=> UDP-alpha-D-galactose + D-Glucose 1-phosphate. Reaction R00955. No gene is listed for this step.
4. UDP-alpha-D-galactose <=> UDP-glucose. UDP-glucose <=> UDP-alpha-D-galactose (R00291, EC 5.1.3.2). Catalysed by UDP-glucose 4-epimerase: CA2015_2888.

Further reactions
- D-Galactonate => 2-Dehydro-3-deoxy-D-galactonate. D-Galactonate <=> 2-Dehydro-3-deoxy-D-galactonate + H2O (R03033, EC 4.2.1.6). Catalysed by galactonate dehydratase: CA2015_4086, CA2015_0788, CA2015_0791.
- 2-Dehydro-3-deoxy-D-galactonate => 2-Dehydro-3-deoxy-6-phospho-D-galactonate. ATP + 2-Dehydro-3-deoxy-D-galactonate <=> ADP + 2-Dehydro-3-deoxy-6-phospho-D-galactonate (R03387, EC 2.7.1.58). Catalysed by 2-dehydro-3-deoxygalactonokinase: CA2015_4348.
- D-Tagatose 6-phosphate <=> D-Tagatose 1,6-bisphosphate. D-Tagatose 6-phosphate + ATP <=> D-Tagatose 1,6-bisphosphate + ADP (R03236, EC 2.7.1.11). Catalysed by 6-phosphofructokinase 1: CA2015_3650, CA2015_0472.
- D-Tagatose 6-phosphate <=> D-Tagatose 1,6-bisphosphate. CTP + D-Tagatose 6-phosphate <=> CDP + D-Tagatose 1,6-bisphosphate (R03237, EC 2.7.1.11). Catalysed by 6-phosphofructokinase 1: CA2015_3650, CA2015_0472.
- D-Tagatose 6-phosphate <=> D-Tagatose 1,6-bisphosphate. UTP + D-Tagatose 6-phosphate <=> UDP + D-Tagatose 1,6-bisphosphate (R03238, EC 2.7.1.11). Catalysed by 6-phosphofructokinase 1: CA2015_3650, CA2015_0472.
- D-Tagatose 6-phosphate <=> D-Tagatose 1,6-bisphosphate. ITP + D-Tagatose 6-phosphate <=> IDP + D-Tagatose 1,6-bisphosphate (R03239, EC 2.7.1.11). Catalysed by 6-phosphofructokinase 1: CA2015_3650, CA2015_0472.
- alpha-D-Glucose <=> alpha-D-Glucose 6-phosphate. ATP + alpha-D-Glucose <=> ADP + alpha-D-Glucose 6-phosphate (R01786, EC 2.7.1.2). Catalysed by glucokinase: CA2015_2001, CA2015_0251, CA2015_3893.
- Galactan => D-Galactose. Galactan + H2O <=> D-Galactose + Galactan (R01105, EC 3.2.1.23). Catalysed by beta-galactosidase: CA2015_2079.
- Sucrose => D-Glucose + D-Fructose. Sucrose + H2O <=> D-Fructose + D-Glucose (R00801, EC 3.2.1.20). Catalysed by alpha-glucosidase: CA2015_3279, CA2015_1779.
- D-Glucose 1-phosphate <=> alpha-D-Glucose 6-phosphate (R00959, EC 5.4.2.2). Catalysed by phosphoglucomutase: CA2015_0255, CA2015_4809.

Compounds on the reference map, across all species
UDP-glucose; D-Glucose; UDP-alpha-D-galactose; D-Fructose 6-phosphate; Sucrose; D-Fructose; D-Glucose 1-phosphate; Glycerone phosphate; Glycerol; D-Glyceraldehyde 3-phosphate; D-Galactose; myo-Inositol; D-Mannose; Lactose; alpha-D-Glucose; alpha-D-Galactose 1-phosphate; Raffinose; D-Glyceraldehyde; alpha-D-Glucose 6-phosphate; D-Sorbitol; D-Tagatose; D-Galactonate; alpha-D-Galactose; D-Tagatose 6-phosphate; D-Galactose 6-phosphate; N-Acetyl-D-galactosamine; 2-Dehydro-3-deoxy-D-galactonate; alpha-D-Galactosyl-(1->3)-1D-myo-inositol; 2-Dehydro-3-deoxy-6-phospho-D-galactonate; Stachyose; Galactitol; D-Galactosamine; D-Galactono-1,5-lactone; D-Galactono-1,4-lactone; UDP-alpha-D-galactofuranose; D-Tagatose 1,6-bisphosphate; Lactose 6'-phosphate; Melibiitol; Epimelibiose; 3-beta-D-Galactosyl-sn-glycerol; Melibiose; D-Gal alpha 1->6D-Gal alpha 1->6D-Glucose; Galactan; Galactitol 1-phosphate; N-Acetyl-D-galactosamine 6-phosphate; D-Galactosamine 6-phosphate

Related pathways
- Glycolysis / Gluconeogenesis; Pentose phosphate pathway; Pentose and glucuronate interconversions; Fructose and mannose metabolism; Amino sugar and nucleotide sugar metabolism
